Organism: Triticum turgidum
Source: MapMan bin assignment (PLAZA 5.0)

Genes assigned to this bin (4):
TRITD1Bv1G048610, TRITD2Av1G261450, TRITD1Av1G036690, TRITD2Bv1G224370

MapMan bin: Carbohydrate metabolism > starch metabolism > biosynthesis > starch synthase activities > starch synthase (SSIII)
Identifier: 3.2.2.4.3
Parent bin: Carbohydrate metabolism > starch metabolism > biosynthesis > starch synthase activities
